Organism: Dioscorea rotundata
Source: DrotundataCyc enzyme list, placed on PMN pathways by enzyme name (computationally predicted pathway/genome database)

Steps:
1. (3S)-2,3-epoxy-2,3-dihydrosqualene => β-amyrin (EC 5.4.99.39)
   no enzyme is linked to this step in the database
2. (3S)-2,3-epoxy-2,3-dihydrosqualene => cycloartenol (EC 5.4.99.8)
   enzyme: cycloartenol synthase, encoded by DRNTG_20409

Genes (1): DRNTG_20409

Pathway name: avenacin biosynthesis, initial reactions

Identifier: PWY-6115
Pathway class: Triterpenoid Biosynthesis
Linked pathways: cycloartenol -> phytosterol biosynthesis (plants); (3S)-2,3-epoxy-2,3-dihydrosqualene -> epoxysqualene biosynthesis
Evidence in the reference record: computational

Summary (from the reference record of this pathway):
avenacin is a antifungal saponins in which the aglycones are β-amyrin-derived pentacyclic triterpenoids esterified with either N-methylanthranilic acid or benzoic acid, and the sugar unit is a branched trisaccharide. They are found exclusively in Avena oat roots and have been implicated in the resistance of Avena seedlings to the fungal soil pathogen Gaeumannomyces graminis var. tritici, the causal agent of `take-all' disease of wheat and barley. The pentacyclic triterpenoid part of the avenacins, in common with the tetracyclic triterpenoid ring system of the phytosterols and their conjugates, is formed from mevalonic acid by way of isopentenyl diphosphate, farnesyl diphosphate and 2,3-oxidosqualene. The avenacin and phytosterol pathways then diverge with the cyclization of (3S)-2,3-epoxy-2,3-dihydrosqualene to form the β-amyrin needed for avenacin biosynthesis and the cycloartenol needed for phytosterol biosynthesis. The formation of avenacin from β-amyrin requires: (i) extensive oxyfunctionalization of the pentacyclic triterpenoid nucleus of b- amyrin, (ii) esterification of the partly or fully functionalized β-amyrin nucleus with either N-methylanthranilic acid, avenacin A-1 and B-1 or benzoic acid avenacin A-2 and B-2 [PMID 10872206].
